Cell wall organisation > hemicellulose > xylan > biosynthesis > glucuronosyltransferase activities
Salvia bowleyana, MapMan bin assignment (PLAZA 5.0)

Identifier: 21.2.2.1.2
Parent bin: Cell wall organisation > hemicellulose > xylan > biosynthesis
Child terms with annotated genes: Cell wall organisation > hemicellulose > xylan > biosynthesis > glucuronosyltransferase activities > glucuronosyltransferase (GUX) (8); Cell wall organisation > hemicellulose > xylan > biosynthesis > glucuronosyltransferase activities > glucuronoxylan glucuronosyltransferase (IRX7) (2)

Cell wall organisation > hemicellulose > xylan > biosynthesis > glucuronosyltransferase activities > glucuronosyltransferase (GUX) (8):
SalBow1G3850, SalBow5G5033, SalBow7G1593, SalBow5G3194, SalBow6G1235, SalBow6G7008, SalBow7G0449, SalBow5G0704

Cell wall organisation > hemicellulose > xylan > biosynthesis > glucuronosyltransferase activities > glucuronoxylan glucuronosyltransferase (IRX7) (2):
SalBow3G0812 SalBow4G0358
